One subsystem of EMBL GEMs Chroococcidiopsis thermalis PCC 7203, a genome-scale metabolic model of Chroococcidiopsis thermalis PCC 7203: 4 reactions and 4 genes.
The model file names no subsystems; reactions are grouped by the subsystem or pathway that their identifiers have in BiGG, VMH, KEGG or MetaCyc, so a group may be only a fragment of its pathway.

reaction | equation | compartment | EC | gene rule | PMID
Malic enzyme (NADP) | L-Malate + NADP+ → CO2 + NADPH + Pyruvate | cytosol | 1.1.1.40 | WP_015154714.1 | -
Inorganic diphosphatase | H2O + Diphosphate → H+ + 2 Phosphate | cytosol | 3.6.1.1 | WP_015153731.1 or WP_015154821.1 | -
Inorganic triphosphatase | H2O + Inorganic triphosphate → H+ + Phosphate + Diphosphate | cytosol | 3.6.1.25 | WP_015153731.1 | -
Phosphoenolpyruvate carboxylase | CO2 + H2O + Phosphoenolpyruvate → H+ + Oxaloacetate + Phosphate | cytosol | 4.1.1.31 | WP_015153217.1 | -

Subsystem: Anaplerotic Reactions